RNA biosynthesis > RNA polymerase III-dependent transcription > transcription factor (TFIIIa)
Allium sativum, MapMan bin assignment (PLAZA 5.0)

Identifier: 15.4.2
Parent bin: RNA biosynthesis > RNA polymerase III-dependent transcription

Genes assigned to this bin (6):
Asa4G00937 Asa4G05049 Asa5G01944 Asa5G03255 Asa5G03591 Asa5G04058
